Organism: Leptonema illini DSM 21528. Proteins placed by automatic annotation (unreviewed entries).

Sub-pathway: L-valine from pyruvate
Step 1 of 4: acetolactate synthase (EC 2.2.1.6). Genes: Lepil_2156 (H2CGB8), Lepil_2285 (H2CHT9), Lepil_0252 (H2CJ42)
  2 pyruvate + H(+) = (2S)-2-acetolactate + CO2 [RHEA:25249]
Step 2 of 4: ketol-acid reductoisomerase (NADP(+)) (EC 1.1.1.86); ketol-acid reductoisomerase [NAD(P)(+)] (EC 1.1.1.383). Genes: ilvC (Lepil_3400, H2CI36)
  (2R)-2,3-dihydroxy-3-methylbutanoate + NADP(+) = (2S)-2-acetolactate + NADPH + H(+) [RHEA:22068]
  (2R,3R)-2,3-dihydroxy-3-methylpentanoate + NADP(+) = (S)-2-ethyl-2-hydroxy-3-oxobutanoate + NADPH + H(+) [RHEA:13493]
Step 3 of 4: dihydroxy-acid dehydratase (EC 4.2.1.9). Genes: ilvD (Lepil_1214, H2CHR3)
  (2R,3R)-2,3-dihydroxy-3-methylpentanoate = (S)-3-methyl-2-oxopentanoate + H2O [RHEA:27694]
  (2R)-2,3-dihydroxy-3-methylbutanoate = 3-methyl-2-oxobutanoate + H2O [RHEA:24809]
Step 4 of 4: branched-chain-amino-acid transaminase (EC 2.6.1.42). Genes: ilvE (Lepil_3800, H2CAS5)
  L-isoleucine + 2-oxoglutarate = (S)-3-methyl-2-oxopentanoate + L-glutamate [RHEA:24801]
  L-valine + 2-oxoglutarate = 3-methyl-2-oxobutanoate + L-glutamate [RHEA:24813]
  L-leucine + 2-oxoglutarate = 4-methyl-2-oxopentanoate + L-glutamate [RHEA:18321]

Pathway: L-valine biosynthesis (amino-acid biosynthesis) in Leptonema illini DSM 21528.
